Tetrapisispora_phaffii (Yeast-Species-GEMs, models): Glycerophospholipid metabolism (part 2 of 5)
Organism: Tetrapisispora phaffii
572 reactions and 40 genes.

128. acyl dhap reductase (16:0), lipid particle (r_2328), EC 1.1.1.101
   H+ + acylglycerone phosphate (16:0) + NADPH → 1-acyl-sn-glycerol 3-phosphate (16:0) + NADP(+)  (lipid particle)
   Genes: AYR1

129. dihydroxyacetone phosphate acyltransferase (16:1), lipid particle (r_2321), EC 2.3.1.15, 2.3.1.42
   dihydroxyacetone phosphate + palmitoleoyl-CoA(4-) → CoA + acylglycerone phosphate (16:1)  (lipid particle)
   Genes: GPT2

130. acyl dhap reductase (16:1), lipid particle (r_2329), EC 1.1.1.101
   H+ + acylglycerone phosphate (16:1) + NADPH → 1-acyl-sn-glycerol 3-phosphate (16:1) + NADP(+)  (lipid particle)
   Genes: AYR1

131. dihydroxyacetone phosphate acyltransferase (18:0), lipid particle (r_2322), EC 2.3.1.15, 2.3.1.42
   dihydroxyacetone phosphate + stearoyl-CoA → CoA + acylglycerone phosphate (18:0)  (lipid particle)
   Genes: GPT2

132. acyl dhap reductase (18:0), lipid particle (r_2330), EC 1.1.1.101
   H+ + acylglycerone phosphate (18:0) + NADPH → 1-acyl-sn-glycerol 3-phosphate (18:0) + NADP(+)  (lipid particle)
   Genes: AYR1

133. dihydroxyacetone phosphate acyltransferase (18:1), lipid particle (r_2323), EC 2.3.1.15, 2.3.1.42
   dihydroxyacetone phosphate + oleoyl-CoA → CoA + acylglycerone phosphate (18:1)  (lipid particle)
   Genes: GPT2

134. acyl dhap reductase (18:1), lipid particle (r_2331), EC 1.1.1.101
   H+ + acylglycerone phosphate (18:1) + NADPH → 1-acyl-sn-glycerol 3-phosphate (18:1) + NADP(+)  (lipid particle)
   Genes: AYR1

135. CDP-diacylglycerol synthase (1-16:0, 2-16:1), mitochondrial membrane (r_2440), EC 2.7.7.41
   phosphatidate (1-16:0, 2-16:1) + CTP + H+ ⇌ diphosphate + CDP-diacylglycerol (1-16:0, 2-16:1)  (mitochondrial membrane)
   Genes: CDS1

136. phosphatidylglycerolphosphate synthase (1-16:0, 2-16:1), mitochondrial membrane (r_2536), EC 2.7.8.5
   CDP-diacylglycerol (1-16:0, 2-16:1) + glycerol 3-phosphate → H+ + CMP + 3-(3-sn-phosphatidyl)-sn-glycerol 1-phosphate (1-16:0, 2-16:1)  (mitochondrial membrane)
   Genes: PGS1

137. PGP phosphatase (1-16:0, 2-16:1), mitochondrial membrane (r_2542), EC 3.1.3.27
   3-(3-sn-phosphatidyl)-sn-glycerol 1-phosphate (1-16:0, 2-16:1) + H2O → phosphatidylglycerol (1-16:0, 2-16:1) + phosphate  (mitochondrial membrane)
   Genes: GEP4

138. CL synthase (1-16:0, 2-16:1, 3-16:0, 4-16:1), mitochondrial membrane (r_2548), EC 2.7.8.41
   CDP-diacylglycerol (1-16:0, 2-16:1) + phosphatidylglycerol (1-16:0, 2-16:1) → H+ + CMP + cardiolipin (1-16:0, 2-16:1, 3-16:0, 4-16:1)  (mitochondrial membrane)
   Genes: CRD1

139. CL (1-16:0, 2-16:1, 3-16:0, 4-16:1) phospholipase (1-position), mitochondrial membrane (r_2584), EC 3.5.1.-
   H2O + cardiolipin (1-16:0, 2-16:1, 3-16:0, 4-16:1) → H+ + monolysocardiolipin (2-16:1, 3-16:0, 4-16:1) + palmitate  (mitochondrial membrane)
   Genes: CLD1

140. MLCL (2-16:1, 3-16:0, 4-16:1):PC (1-16:0, 2-16:1) acyltransferase, mitochondrial membrane (r_2620), EC 2.3.1.23
   monolysocardiolipin (2-16:1, 3-16:0, 4-16:1) + phosphatidylcholine (1-16:0, 2-16:1) ⇌ cardiolipin (1-16:1, 2-16:1, 3-16:0, 4-16:1) + 1-acylglycerophosphocholine (16:0)  (mitochondrial membrane)
   Genes: TAZ1

141. CL (1-16:1, 2-16:1, 3-16:0, 4-16:1) phospholipase (3-position), mitochondrial membrane (r_2605), EC 3.5.1.-
   H2O + cardiolipin (1-16:1, 2-16:1, 3-16:0, 4-16:1) → H+ + palmitate + monolysocardiolipin (1-16:1, 2-16:1, 4-16:1)  (mitochondrial membrane)
   Genes: CLD1

142. MLCL (1-16:1, 2-16:1, 4-16:1):PC (1-16:0, 2-16:1) acyltransferase, mitochondrial membrane (r_2732), EC 2.3.1.23
   monolysocardiolipin (1-16:1, 2-16:1, 4-16:1) + phosphatidylcholine (1-16:0, 2-16:1) ⇌ cardiolipin (1-16:1, 2-16:1, 3-16:1, 4-16:1) + 1-acylglycerophosphocholine (16:0)  (mitochondrial membrane)
   Genes: TAZ1

143. MLCL (2-16:1, 3-16:1, 4-16:1):PC (1-16:0, 2-16:1) acyltransferase, mitochondrial membrane (r_2628), EC 2.3.1.23
   monolysocardiolipin (2-16:1, 3-16:1, 4-16:1) + phosphatidylcholine (1-16:0, 2-16:1) ⇌ cardiolipin (1-16:1, 2-16:1, 3-16:1, 4-16:1) + 1-acylglycerophosphocholine (16:0)  (mitochondrial membrane)
   Genes: TAZ1

144. MLCL (2-16:1, 3-16:1, 4-16:1):PC (1-16:1, 2-16:1) acyltransferase, mitochondrial membrane (r_2629), EC 2.3.1.23
   monolysocardiolipin (2-16:1, 3-16:1, 4-16:1) + phosphatidylcholine (1-16:1, 2-16:1) ⇌ cardiolipin (1-16:1, 2-16:1, 3-16:1, 4-16:1) + 1-acylglycerophosphocholine (16:1)  (mitochondrial membrane)
   Genes: TAZ1

145. MLCL (2-16:1, 3-16:1, 4-16:1):PC (1-18:0, 2-16:1) acyltransferase, mitochondrial membrane (r_2630), EC 2.3.1.23
   monolysocardiolipin (2-16:1, 3-16:1, 4-16:1) + phosphatidylcholine (1-18:0, 2-16:1) ⇌ cardiolipin (1-16:1, 2-16:1, 3-16:1, 4-16:1) + 1-acylglycerophosphocholine (18:0)  (mitochondrial membrane)
   Genes: TAZ1

146. MLCL (2-16:1, 3-16:1, 4-16:1):PC (1-18:1, 2-16:1) acyltransferase, mitochondrial membrane (r_2631), EC 2.3.1.23
   monolysocardiolipin (2-16:1, 3-16:1, 4-16:1) + phosphatidylcholine (1-18:1, 2-16:1) ⇌ cardiolipin (1-16:1, 2-16:1, 3-16:1, 4-16:1) + 1-acylglycerophosphocholine (18:1)  (mitochondrial membrane)
   Genes: TAZ1

147. MLCL (1-16:1, 2-16:1, 4-16:1):PC (1-16:1, 2-16:1) acyltransferase, mitochondrial membrane (r_2733), EC 2.3.1.23
   monolysocardiolipin (1-16:1, 2-16:1, 4-16:1) + phosphatidylcholine (1-16:1, 2-16:1) ⇌ cardiolipin (1-16:1, 2-16:1, 3-16:1, 4-16:1) + 1-acylglycerophosphocholine (16:1)  (mitochondrial membrane)
   Genes: TAZ1

148. MLCL (1-16:1, 2-16:1, 4-16:1):PC (1-18:0, 2-16:1) acyltransferase, mitochondrial membrane (r_2734), EC 2.3.1.23
   monolysocardiolipin (1-16:1, 2-16:1, 4-16:1) + phosphatidylcholine (1-18:0, 2-16:1) ⇌ cardiolipin (1-16:1, 2-16:1, 3-16:1, 4-16:1) + 1-acylglycerophosphocholine (18:0)  (mitochondrial membrane)
   Genes: TAZ1

149. MLCL (1-16:1, 2-16:1, 4-16:1):PC (1-18:1, 2-16:1) acyltransferase, mitochondrial membrane (r_2735), EC 2.3.1.23
   monolysocardiolipin (1-16:1, 2-16:1, 4-16:1) + phosphatidylcholine (1-18:1, 2-16:1) ⇌ cardiolipin (1-16:1, 2-16:1, 3-16:1, 4-16:1) + 1-acylglycerophosphocholine (18:1)  (mitochondrial membrane)
   Genes: TAZ1

150. MLCL (2-16:1, 3-16:0, 4-16:1):PC (1-18:1, 2-16:1) acyltransferase, mitochondrial membrane (r_2623), EC 2.3.1.23
   monolysocardiolipin (2-16:1, 3-16:0, 4-16:1) + phosphatidylcholine (1-18:1, 2-16:1) ⇌ cardiolipin (1-16:1, 2-16:1, 3-16:0, 4-16:1) + 1-acylglycerophosphocholine (18:1)  (mitochondrial membrane)
   Genes: TAZ1

151. MLCL (2-16:1, 3-16:0, 4-16:1):PC (1-16:1, 2-16:1) acyltransferase, mitochondrial membrane (r_2621), EC 2.3.1.23
   monolysocardiolipin (2-16:1, 3-16:0, 4-16:1) + phosphatidylcholine (1-16:1, 2-16:1) ⇌ cardiolipin (1-16:1, 2-16:1, 3-16:0, 4-16:1) + 1-acylglycerophosphocholine (16:1)  (mitochondrial membrane)
   Genes: TAZ1

152. MLCL (2-16:1, 3-16:0, 4-16:1):PC (1-18:0, 2-16:1) acyltransferase, mitochondrial membrane (r_2622), EC 2.3.1.23
   monolysocardiolipin (2-16:1, 3-16:0, 4-16:1) + phosphatidylcholine (1-18:0, 2-16:1) ⇌ cardiolipin (1-16:1, 2-16:1, 3-16:0, 4-16:1) + 1-acylglycerophosphocholine (18:0)  (mitochondrial membrane)
   Genes: TAZ1

153. MLCL (2-16:1, 3-16:0, 4-16:1):PC (1-18:0, 2-18:1) acyltransferase, mitochondrial membrane (r_2626), EC 2.3.1.23
   monolysocardiolipin (2-16:1, 3-16:0, 4-16:1) + phosphatidylcholine (1-18:0, 2-18:1) ⇌ cardiolipin (1-18:1, 2-16:1, 3-16:0, 4-16:1) + 1-acylglycerophosphocholine (18:0)  (mitochondrial membrane)
   Genes: TAZ1

154. CL (1-18:1, 2-16:1, 3-16:0, 4-16:1) phospholipase (3-position), mitochondrial membrane (r_2611), EC 3.5.1.-
   H2O + cardiolipin (1-18:1, 2-16:1, 3-16:0, 4-16:1) → H+ + palmitate + monolysocardiolipin (1-18:1, 2-16:1, 4-16:1)  (mitochondrial membrane)
   Genes: CLD1

155. MLCL (1-18:1, 2-16:1, 4-16:1):PC (1-16:0, 2-16:1) acyltransferase, mitochondrial membrane (r_2764), EC 2.3.1.23
   monolysocardiolipin (1-18:1, 2-16:1, 4-16:1) + phosphatidylcholine (1-16:0, 2-16:1) ⇌ cardiolipin (1-18:1, 2-16:1, 3-16:1, 4-16:1) + 1-acylglycerophosphocholine (16:0)  (mitochondrial membrane)
   Genes: TAZ1

156. MLCL (2-16:1, 3-16:1, 4-16:1):PC (1-16:0, 2-18:1) acyltransferase, mitochondrial membrane (r_2632), EC 2.3.1.23
   monolysocardiolipin (2-16:1, 3-16:1, 4-16:1) + phosphatidylcholine (1-16:0, 2-18:1) ⇌ cardiolipin (1-18:1, 2-16:1, 3-16:1, 4-16:1) + 1-acylglycerophosphocholine (16:0)  (mitochondrial membrane)
   Genes: TAZ1

157. MLCL (2-16:1, 3-16:1, 4-16:1):PC (1-16:1, 2-18:1) acyltransferase, mitochondrial membrane (r_2633), EC 2.3.1.23
   monolysocardiolipin (2-16:1, 3-16:1, 4-16:1) + phosphatidylcholine (1-16:1, 2-18:1) ⇌ cardiolipin (1-18:1, 2-16:1, 3-16:1, 4-16:1) + 1-acylglycerophosphocholine (16:1)  (mitochondrial membrane)
   Genes: TAZ1

158. MLCL (2-16:1, 3-16:1, 4-16:1):PC (1-18:0, 2-18:1) acyltransferase, mitochondrial membrane (r_2634), EC 2.3.1.23
   monolysocardiolipin (2-16:1, 3-16:1, 4-16:1) + phosphatidylcholine (1-18:0, 2-18:1) ⇌ cardiolipin (1-18:1, 2-16:1, 3-16:1, 4-16:1) + 1-acylglycerophosphocholine (18:0)  (mitochondrial membrane)
   Genes: TAZ1

159. MLCL (2-16:1, 3-16:1, 4-16:1):PC (1-18:1, 2-18:1) acyltransferase, mitochondrial membrane (r_2635), EC 2.3.1.23
   monolysocardiolipin (2-16:1, 3-16:1, 4-16:1) + phosphatidylcholine (1-18:1, 2-18:1) ⇌ cardiolipin (1-18:1, 2-16:1, 3-16:1, 4-16:1) + 1-acylglycerophosphocholine (18:1)  (mitochondrial membrane)
   Genes: TAZ1

160. MLCL (1-18:1, 2-16:1, 4-16:1):PC (1-16:1, 2-16:1) acyltransferase, mitochondrial membrane (r_2765), EC 2.3.1.23
   monolysocardiolipin (1-18:1, 2-16:1, 4-16:1) + phosphatidylcholine (1-16:1, 2-16:1) ⇌ cardiolipin (1-18:1, 2-16:1, 3-16:1, 4-16:1) + 1-acylglycerophosphocholine (16:1)  (mitochondrial membrane)
   Genes: TAZ1

161. MLCL (1-18:1, 2-16:1, 4-16:1):PC (1-18:0, 2-16:1) acyltransferase, mitochondrial membrane (r_2766), EC 2.3.1.23
   monolysocardiolipin (1-18:1, 2-16:1, 4-16:1) + phosphatidylcholine (1-18:0, 2-16:1) ⇌ cardiolipin (1-18:1, 2-16:1, 3-16:1, 4-16:1) + 1-acylglycerophosphocholine (18:0)  (mitochondrial membrane)
   Genes: TAZ1

162. MLCL (1-18:1, 2-16:1, 4-16:1):PC (1-18:1, 2-16:1) acyltransferase, mitochondrial membrane (r_2767), EC 2.3.1.23
   monolysocardiolipin (1-18:1, 2-16:1, 4-16:1) + phosphatidylcholine (1-18:1, 2-16:1) ⇌ cardiolipin (1-18:1, 2-16:1, 3-16:1, 4-16:1) + 1-acylglycerophosphocholine (18:1)  (mitochondrial membrane)
   Genes: TAZ1

163. MLCL (2-16:1, 3-16:0, 4-16:1):PC (1-18:1, 2-18:1) acyltransferase, mitochondrial membrane (r_2627), EC 2.3.1.23
   monolysocardiolipin (2-16:1, 3-16:0, 4-16:1) + phosphatidylcholine (1-18:1, 2-18:1) ⇌ cardiolipin (1-18:1, 2-16:1, 3-16:0, 4-16:1) + 1-acylglycerophosphocholine (18:1)  (mitochondrial membrane)
   Genes: TAZ1

164. MLCL (2-16:1, 3-16:0, 4-16:1):PC (1-16:0, 2-18:1) acyltransferase, mitochondrial membrane (r_2624), EC 2.3.1.23
   monolysocardiolipin (2-16:1, 3-16:0, 4-16:1) + phosphatidylcholine (1-16:0, 2-18:1) ⇌ cardiolipin (1-18:1, 2-16:1, 3-16:0, 4-16:1) + 1-acylglycerophosphocholine (16:0)  (mitochondrial membrane)
   Genes: TAZ1

165. MLCL (2-16:1, 3-16:0, 4-16:1):PC (1-16:1, 2-18:1) acyltransferase, mitochondrial membrane (r_2625), EC 2.3.1.23
   monolysocardiolipin (2-16:1, 3-16:0, 4-16:1) + phosphatidylcholine (1-16:1, 2-18:1) ⇌ cardiolipin (1-18:1, 2-16:1, 3-16:0, 4-16:1) + 1-acylglycerophosphocholine (16:1)  (mitochondrial membrane)
   Genes: TAZ1

166. MLCL (2-16:1, 3-18:0, 4-16:1):PC (1-16:1, 2-16:1) acyltransferase, mitochondrial membrane (r_2637), EC 2.3.1.23
   monolysocardiolipin (2-16:1, 3-18:0, 4-16:1) + phosphatidylcholine (1-16:1, 2-16:1) ⇌ cardiolipin (1-16:1, 2-16:1, 3-18:0, 4-16:1) + 1-acylglycerophosphocholine (16:1)  (mitochondrial membrane)
   Genes: TAZ1

167. CL (1-16:1, 2-16:1, 3-18:0, 4-16:1) phospholipase (3-position), mitochondrial membrane (r_2606), EC 3.5.1.-
   H2O + cardiolipin (1-16:1, 2-16:1, 3-18:0, 4-16:1) → H+ + stearate + monolysocardiolipin (1-16:1, 2-16:1, 4-16:1)  (mitochondrial membrane)
   Genes: CLD1

168. MLCL (1-16:1, 2-16:1, 4-16:1):PC (1-16:0, 2-18:1) acyltransferase, mitochondrial membrane (r_2736), EC 2.3.1.23
   monolysocardiolipin (1-16:1, 2-16:1, 4-16:1) + phosphatidylcholine (1-16:0, 2-18:1) ⇌ cardiolipin (1-16:1, 2-16:1, 3-18:1, 4-16:1) + 1-acylglycerophosphocholine (16:0)  (mitochondrial membrane)
   Genes: TAZ1

169. MLCL (2-16:1, 3-18:1, 4-16:1):PC (1-16:0, 2-16:1) acyltransferase, mitochondrial membrane (r_2644), EC 2.3.1.23
   monolysocardiolipin (2-16:1, 3-18:1, 4-16:1) + phosphatidylcholine (1-16:0, 2-16:1) ⇌ cardiolipin (1-16:1, 2-16:1, 3-18:1, 4-16:1) + 1-acylglycerophosphocholine (16:0)  (mitochondrial membrane)
   Genes: TAZ1

170. MLCL (2-16:1, 3-18:1, 4-16:1):PC (1-16:1, 2-16:1) acyltransferase, mitochondrial membrane (r_2645), EC 2.3.1.23
   monolysocardiolipin (2-16:1, 3-18:1, 4-16:1) + phosphatidylcholine (1-16:1, 2-16:1) ⇌ cardiolipin (1-16:1, 2-16:1, 3-18:1, 4-16:1) + 1-acylglycerophosphocholine (16:1)  (mitochondrial membrane)
   Genes: TAZ1

171. MLCL (2-16:1, 3-18:1, 4-16:1):PC (1-18:0, 2-16:1) acyltransferase, mitochondrial membrane (r_2646), EC 2.3.1.23
   monolysocardiolipin (2-16:1, 3-18:1, 4-16:1) + phosphatidylcholine (1-18:0, 2-16:1) ⇌ cardiolipin (1-16:1, 2-16:1, 3-18:1, 4-16:1) + 1-acylglycerophosphocholine (18:0)  (mitochondrial membrane)
   Genes: TAZ1

172. MLCL (2-16:1, 3-18:1, 4-16:1):PC (1-18:1, 2-16:1) acyltransferase, mitochondrial membrane (r_2647), EC 2.3.1.23
   monolysocardiolipin (2-16:1, 3-18:1, 4-16:1) + phosphatidylcholine (1-18:1, 2-16:1) ⇌ cardiolipin (1-16:1, 2-16:1, 3-18:1, 4-16:1) + 1-acylglycerophosphocholine (18:1)  (mitochondrial membrane)
   Genes: TAZ1

173. MLCL (1-16:1, 2-16:1, 4-16:1):PC (1-16:1, 2-18:1) acyltransferase, mitochondrial membrane (r_2737), EC 2.3.1.23
   monolysocardiolipin (1-16:1, 2-16:1, 4-16:1) + phosphatidylcholine (1-16:1, 2-18:1) ⇌ cardiolipin (1-16:1, 2-16:1, 3-18:1, 4-16:1) + 1-acylglycerophosphocholine (16:1)  (mitochondrial membrane)
   Genes: TAZ1

174. MLCL (1-16:1, 2-16:1, 4-16:1):PC (1-18:0, 2-18:1) acyltransferase, mitochondrial membrane (r_2738), EC 2.3.1.23
   monolysocardiolipin (1-16:1, 2-16:1, 4-16:1) + phosphatidylcholine (1-18:0, 2-18:1) ⇌ cardiolipin (1-16:1, 2-16:1, 3-18:1, 4-16:1) + 1-acylglycerophosphocholine (18:0)  (mitochondrial membrane)
   Genes: TAZ1

175. MLCL (1-16:1, 2-16:1, 4-16:1):PC (1-18:1, 2-18:1) acyltransferase, mitochondrial membrane (r_2739), EC 2.3.1.23
   monolysocardiolipin (1-16:1, 2-16:1, 4-16:1) + phosphatidylcholine (1-18:1, 2-18:1) ⇌ cardiolipin (1-16:1, 2-16:1, 3-18:1, 4-16:1) + 1-acylglycerophosphocholine (18:1)  (mitochondrial membrane)
   Genes: TAZ1

176. MLCL (2-16:1, 3-18:0, 4-16:1):PC (1-18:1, 2-16:1) acyltransferase, mitochondrial membrane (r_2639), EC 2.3.1.23
   monolysocardiolipin (2-16:1, 3-18:0, 4-16:1) + phosphatidylcholine (1-18:1, 2-16:1) ⇌ cardiolipin (1-16:1, 2-16:1, 3-18:0, 4-16:1) + 1-acylglycerophosphocholine (18:1)  (mitochondrial membrane)
   Genes: TAZ1

177. MLCL (2-16:1, 3-18:0, 4-16:1):PC (1-16:0, 2-16:1) acyltransferase, mitochondrial membrane (r_2636), EC 2.3.1.23
   monolysocardiolipin (2-16:1, 3-18:0, 4-16:1) + phosphatidylcholine (1-16:0, 2-16:1) ⇌ cardiolipin (1-16:1, 2-16:1, 3-18:0, 4-16:1) + 1-acylglycerophosphocholine (16:0)  (mitochondrial membrane)
   Genes: TAZ1

178. MLCL (2-16:1, 3-18:0, 4-16:1):PC (1-18:0, 2-16:1) acyltransferase, mitochondrial membrane (r_2638), EC 2.3.1.23
   monolysocardiolipin (2-16:1, 3-18:0, 4-16:1) + phosphatidylcholine (1-18:0, 2-16:1) ⇌ cardiolipin (1-16:1, 2-16:1, 3-18:0, 4-16:1) + 1-acylglycerophosphocholine (18:0)  (mitochondrial membrane)
   Genes: TAZ1

179. MLCL (2-16:1, 3-18:0, 4-16:1):PC (1-18:0, 2-18:1) acyltransferase, mitochondrial membrane (r_2642), EC 2.3.1.23
   monolysocardiolipin (2-16:1, 3-18:0, 4-16:1) + phosphatidylcholine (1-18:0, 2-18:1) ⇌ cardiolipin (1-18:1, 2-16:1, 3-18:0, 4-16:1) + 1-acylglycerophosphocholine (18:0)  (mitochondrial membrane)
   Genes: TAZ1

180. CL (1-18:1, 2-16:1, 3-18:0, 4-16:1) phospholipase (3-position), mitochondrial membrane (r_2612), EC 3.5.1.-
   H2O + cardiolipin (1-18:1, 2-16:1, 3-18:0, 4-16:1) → H+ + stearate + monolysocardiolipin (1-18:1, 2-16:1, 4-16:1)  (mitochondrial membrane)
   Genes: CLD1

181. MLCL (1-18:1, 2-16:1, 4-16:1):PC (1-16:0, 2-18:1) acyltransferase, mitochondrial membrane (r_2768), EC 2.3.1.23
   monolysocardiolipin (1-18:1, 2-16:1, 4-16:1) + phosphatidylcholine (1-16:0, 2-18:1) ⇌ cardiolipin (1-18:1, 2-16:1, 3-18:1, 4-16:1) + 1-acylglycerophosphocholine (16:0)  (mitochondrial membrane)
   Genes: TAZ1

182. MLCL (2-16:1, 3-18:1, 4-16:1):PC (1-16:0, 2-18:1) acyltransferase, mitochondrial membrane (r_2648), EC 2.3.1.23
   monolysocardiolipin (2-16:1, 3-18:1, 4-16:1) + phosphatidylcholine (1-16:0, 2-18:1) ⇌ cardiolipin (1-18:1, 2-16:1, 3-18:1, 4-16:1) + 1-acylglycerophosphocholine (16:0)  (mitochondrial membrane)
   Genes: TAZ1

183. MLCL (2-16:1, 3-18:1, 4-16:1):PC (1-16:1, 2-18:1) acyltransferase, mitochondrial membrane (r_2649), EC 2.3.1.23
   monolysocardiolipin (2-16:1, 3-18:1, 4-16:1) + phosphatidylcholine (1-16:1, 2-18:1) ⇌ cardiolipin (1-18:1, 2-16:1, 3-18:1, 4-16:1) + 1-acylglycerophosphocholine (16:1)  (mitochondrial membrane)
   Genes: TAZ1

184. MLCL (2-16:1, 3-18:1, 4-16:1):PC (1-18:0, 2-18:1) acyltransferase, mitochondrial membrane (r_2650), EC 2.3.1.23
   monolysocardiolipin (2-16:1, 3-18:1, 4-16:1) + phosphatidylcholine (1-18:0, 2-18:1) ⇌ cardiolipin (1-18:1, 2-16:1, 3-18:1, 4-16:1) + 1-acylglycerophosphocholine (18:0)  (mitochondrial membrane)
   Genes: TAZ1

185. MLCL (2-16:1, 3-18:1, 4-16:1):PC (1-18:1, 2-18:1) acyltransferase, mitochondrial membrane (r_2651), EC 2.3.1.23
   monolysocardiolipin (2-16:1, 3-18:1, 4-16:1) + phosphatidylcholine (1-18:1, 2-18:1) ⇌ cardiolipin (1-18:1, 2-16:1, 3-18:1, 4-16:1) + 1-acylglycerophosphocholine (18:1)  (mitochondrial membrane)
   Genes: TAZ1

186. MLCL (1-18:1, 2-16:1, 4-16:1):PC (1-16:1, 2-18:1) acyltransferase, mitochondrial membrane (r_2769), EC 2.3.1.23
   monolysocardiolipin (1-18:1, 2-16:1, 4-16:1) + phosphatidylcholine (1-16:1, 2-18:1) ⇌ cardiolipin (1-18:1, 2-16:1, 3-18:1, 4-16:1) + 1-acylglycerophosphocholine (16:1)  (mitochondrial membrane)
   Genes: TAZ1

187. MLCL (1-18:1, 2-16:1, 4-16:1):PC (1-18:0, 2-18:1) acyltransferase, mitochondrial membrane (r_2770), EC 2.3.1.23
   monolysocardiolipin (1-18:1, 2-16:1, 4-16:1) + phosphatidylcholine (1-18:0, 2-18:1) ⇌ cardiolipin (1-18:1, 2-16:1, 3-18:1, 4-16:1) + 1-acylglycerophosphocholine (18:0)  (mitochondrial membrane)
   Genes: TAZ1

188. MLCL (1-18:1, 2-16:1, 4-16:1):PC (1-18:1, 2-18:1) acyltransferase, mitochondrial membrane (r_2771), EC 2.3.1.23
   monolysocardiolipin (1-18:1, 2-16:1, 4-16:1) + phosphatidylcholine (1-18:1, 2-18:1) ⇌ cardiolipin (1-18:1, 2-16:1, 3-18:1, 4-16:1) + 1-acylglycerophosphocholine (18:1)  (mitochondrial membrane)
   Genes: TAZ1

189. MLCL (2-16:1, 3-18:0, 4-16:1):PC (1-18:1, 2-18:1) acyltransferase, mitochondrial membrane (r_2643), EC 2.3.1.23
   monolysocardiolipin (2-16:1, 3-18:0, 4-16:1) + phosphatidylcholine (1-18:1, 2-18:1) ⇌ cardiolipin (1-18:1, 2-16:1, 3-18:0, 4-16:1) + 1-acylglycerophosphocholine (18:1)  (mitochondrial membrane)
   Genes: TAZ1

190. MLCL (2-16:1, 3-18:0, 4-16:1):PC (1-16:0, 2-18:1) acyltransferase, mitochondrial membrane (r_2640), EC 2.3.1.23
   monolysocardiolipin (2-16:1, 3-18:0, 4-16:1) + phosphatidylcholine (1-16:0, 2-18:1) ⇌ cardiolipin (1-18:1, 2-16:1, 3-18:0, 4-16:1) + 1-acylglycerophosphocholine (16:0)  (mitochondrial membrane)
   Genes: TAZ1

191. MLCL (2-16:1, 3-18:0, 4-16:1):PC (1-16:1, 2-18:1) acyltransferase, mitochondrial membrane (r_2641), EC 2.3.1.23
   monolysocardiolipin (2-16:1, 3-18:0, 4-16:1) + phosphatidylcholine (1-16:1, 2-18:1) ⇌ cardiolipin (1-18:1, 2-16:1, 3-18:0, 4-16:1) + 1-acylglycerophosphocholine (16:1)  (mitochondrial membrane)
   Genes: TAZ1

192. MLCL (2-16:1, 3-16:0, 4-18:1):PC (1-16:1, 2-16:1) acyltransferase, mitochondrial membrane (r_2653), EC 2.3.1.23
   monolysocardiolipin (2-16:1, 3-16:0, 4-18:1) + phosphatidylcholine (1-16:1, 2-16:1) ⇌ cardiolipin (1-16:1, 2-16:1, 3-16:0, 4-18:1) + 1-acylglycerophosphocholine (16:1)  (mitochondrial membrane)
   Genes: TAZ1

193. CL (1-16:1, 2-16:1, 3-16:0, 4-18:1) phospholipase (3-position), mitochondrial membrane (r_2607), EC 3.5.1.-
   H2O + cardiolipin (1-16:1, 2-16:1, 3-16:0, 4-18:1) → H+ + palmitate + monolysocardiolipin (1-16:1, 2-16:1, 4-18:1)  (mitochondrial membrane)
   Genes: CLD1

194. MLCL (1-16:1, 2-16:1, 4-18:1):PC (1-16:0, 2-16:1) acyltransferase, mitochondrial membrane (r_2740), EC 2.3.1.23
   monolysocardiolipin (1-16:1, 2-16:1, 4-18:1) + phosphatidylcholine (1-16:0, 2-16:1) ⇌ cardiolipin (1-16:1, 2-16:1, 3-16:1, 4-18:1) + 1-acylglycerophosphocholine (16:0)  (mitochondrial membrane)
   Genes: TAZ1

195. MLCL (2-16:1, 3-16:1, 4-18:1):PC (1-16:0, 2-16:1) acyltransferase, mitochondrial membrane (r_2660), EC 2.3.1.23
   monolysocardiolipin (2-16:1, 3-16:1, 4-18:1) + phosphatidylcholine (1-16:0, 2-16:1) ⇌ cardiolipin (1-16:1, 2-16:1, 3-16:1, 4-18:1) + 1-acylglycerophosphocholine (16:0)  (mitochondrial membrane)
   Genes: TAZ1

196. MLCL (2-16:1, 3-16:1, 4-18:1):PC (1-16:1, 2-16:1) acyltransferase, mitochondrial membrane (r_2661), EC 2.3.1.23
   monolysocardiolipin (2-16:1, 3-16:1, 4-18:1) + phosphatidylcholine (1-16:1, 2-16:1) ⇌ cardiolipin (1-16:1, 2-16:1, 3-16:1, 4-18:1) + 1-acylglycerophosphocholine (16:1)  (mitochondrial membrane)
   Genes: TAZ1

197. MLCL (2-16:1, 3-16:1, 4-18:1):PC (1-18:0, 2-16:1) acyltransferase, mitochondrial membrane (r_2662), EC 2.3.1.23
   monolysocardiolipin (2-16:1, 3-16:1, 4-18:1) + phosphatidylcholine (1-18:0, 2-16:1) ⇌ cardiolipin (1-16:1, 2-16:1, 3-16:1, 4-18:1) + 1-acylglycerophosphocholine (18:0)  (mitochondrial membrane)
   Genes: TAZ1

198. MLCL (2-16:1, 3-16:1, 4-18:1):PC (1-18:1, 2-16:1) acyltransferase, mitochondrial membrane (r_2663), EC 2.3.1.23
   monolysocardiolipin (2-16:1, 3-16:1, 4-18:1) + phosphatidylcholine (1-18:1, 2-16:1) ⇌ cardiolipin (1-16:1, 2-16:1, 3-16:1, 4-18:1) + 1-acylglycerophosphocholine (18:1)  (mitochondrial membrane)
   Genes: TAZ1

199. MLCL (1-16:1, 2-16:1, 4-18:1):PC (1-16:1, 2-16:1) acyltransferase, mitochondrial membrane (r_2741), EC 2.3.1.23
   monolysocardiolipin (1-16:1, 2-16:1, 4-18:1) + phosphatidylcholine (1-16:1, 2-16:1) ⇌ cardiolipin (1-16:1, 2-16:1, 3-16:1, 4-18:1) + 1-acylglycerophosphocholine (16:1)  (mitochondrial membrane)
   Genes: TAZ1

200. MLCL (1-16:1, 2-16:1, 4-18:1):PC (1-18:0, 2-16:1) acyltransferase, mitochondrial membrane (r_2742), EC 2.3.1.23
   monolysocardiolipin (1-16:1, 2-16:1, 4-18:1) + phosphatidylcholine (1-18:0, 2-16:1) ⇌ cardiolipin (1-16:1, 2-16:1, 3-16:1, 4-18:1) + 1-acylglycerophosphocholine (18:0)  (mitochondrial membrane)
   Genes: TAZ1

201. MLCL (1-16:1, 2-16:1, 4-18:1):PC (1-18:1, 2-16:1) acyltransferase, mitochondrial membrane (r_2743), EC 2.3.1.23
   monolysocardiolipin (1-16:1, 2-16:1, 4-18:1) + phosphatidylcholine (1-18:1, 2-16:1) ⇌ cardiolipin (1-16:1, 2-16:1, 3-16:1, 4-18:1) + 1-acylglycerophosphocholine (18:1)  (mitochondrial membrane)
   Genes: TAZ1

202. MLCL (2-16:1, 3-16:0, 4-18:1):PC (1-18:1, 2-16:1) acyltransferase, mitochondrial membrane (r_2655), EC 2.3.1.23
   monolysocardiolipin (2-16:1, 3-16:0, 4-18:1) + phosphatidylcholine (1-18:1, 2-16:1) ⇌ cardiolipin (1-16:1, 2-16:1, 3-16:0, 4-18:1) + 1-acylglycerophosphocholine (18:1)  (mitochondrial membrane)
   Genes: TAZ1

203. MLCL (2-16:1, 3-16:0, 4-18:1):PC (1-16:0, 2-16:1) acyltransferase, mitochondrial membrane (r_2652), EC 2.3.1.23
   monolysocardiolipin (2-16:1, 3-16:0, 4-18:1) + phosphatidylcholine (1-16:0, 2-16:1) ⇌ cardiolipin (1-16:1, 2-16:1, 3-16:0, 4-18:1) + 1-acylglycerophosphocholine (16:0)  (mitochondrial membrane)
   Genes: TAZ1

204. MLCL (2-16:1, 3-16:0, 4-18:1):PC (1-18:0, 2-16:1) acyltransferase, mitochondrial membrane (r_2654), EC 2.3.1.23
   monolysocardiolipin (2-16:1, 3-16:0, 4-18:1) + phosphatidylcholine (1-18:0, 2-16:1) ⇌ cardiolipin (1-16:1, 2-16:1, 3-16:0, 4-18:1) + 1-acylglycerophosphocholine (18:0)  (mitochondrial membrane)
   Genes: TAZ1

205. MLCL (2-16:1, 3-16:0, 4-18:1):PC (1-18:0, 2-18:1) acyltransferase, mitochondrial membrane (r_2658), EC 2.3.1.23
   monolysocardiolipin (2-16:1, 3-16:0, 4-18:1) + phosphatidylcholine (1-18:0, 2-18:1) ⇌ cardiolipin (1-18:1, 2-16:1, 3-16:0, 4-18:1) + 1-acylglycerophosphocholine (18:0)  (mitochondrial membrane)
   Genes: TAZ1

206. CL (1-18:1, 2-16:1, 3-16:0, 4-18:1) phospholipase (3-position), mitochondrial membrane (r_2613), EC 3.5.1.-
   H2O + cardiolipin (1-18:1, 2-16:1, 3-16:0, 4-18:1) → H+ + palmitate + monolysocardiolipin (1-18:1, 2-16:1, 4-18:1)  (mitochondrial membrane)
   Genes: CLD1

207. MLCL (1-18:1, 2-16:1, 4-18:1):PC (1-16:0, 2-16:1) acyltransferase, mitochondrial membrane (r_2772), EC 2.3.1.23
   monolysocardiolipin (1-18:1, 2-16:1, 4-18:1) + phosphatidylcholine (1-16:0, 2-16:1) ⇌ cardiolipin (1-18:1, 2-16:1, 3-16:1, 4-18:1) + 1-acylglycerophosphocholine (16:0)  (mitochondrial membrane)
   Genes: TAZ1

208. MLCL (2-16:1, 3-16:1, 4-18:1):PC (1-16:0, 2-18:1) acyltransferase, mitochondrial membrane (r_2664), EC 2.3.1.23
   monolysocardiolipin (2-16:1, 3-16:1, 4-18:1) + phosphatidylcholine (1-16:0, 2-18:1) ⇌ cardiolipin (1-18:1, 2-16:1, 3-16:1, 4-18:1) + 1-acylglycerophosphocholine (16:0)  (mitochondrial membrane)
   Genes: TAZ1

209. MLCL (2-16:1, 3-16:1, 4-18:1):PC (1-16:1, 2-18:1) acyltransferase, mitochondrial membrane (r_2665), EC 2.3.1.23
   monolysocardiolipin (2-16:1, 3-16:1, 4-18:1) + phosphatidylcholine (1-16:1, 2-18:1) ⇌ cardiolipin (1-18:1, 2-16:1, 3-16:1, 4-18:1) + 1-acylglycerophosphocholine (16:1)  (mitochondrial membrane)
   Genes: TAZ1

210. MLCL (2-16:1, 3-16:1, 4-18:1):PC (1-18:0, 2-18:1) acyltransferase, mitochondrial membrane (r_2666), EC 2.3.1.23
   monolysocardiolipin (2-16:1, 3-16:1, 4-18:1) + phosphatidylcholine (1-18:0, 2-18:1) ⇌ cardiolipin (1-18:1, 2-16:1, 3-16:1, 4-18:1) + 1-acylglycerophosphocholine (18:0)  (mitochondrial membrane)
   Genes: TAZ1

211. MLCL (2-16:1, 3-16:1, 4-18:1):PC (1-18:1, 2-18:1) acyltransferase, mitochondrial membrane (r_2667), EC 2.3.1.23
   monolysocardiolipin (2-16:1, 3-16:1, 4-18:1) + phosphatidylcholine (1-18:1, 2-18:1) ⇌ cardiolipin (1-18:1, 2-16:1, 3-16:1, 4-18:1) + 1-acylglycerophosphocholine (18:1)  (mitochondrial membrane)
   Genes: TAZ1

212. MLCL (1-18:1, 2-16:1, 4-18:1):PC (1-16:1, 2-16:1) acyltransferase, mitochondrial membrane (r_2773), EC 2.3.1.23
   monolysocardiolipin (1-18:1, 2-16:1, 4-18:1) + phosphatidylcholine (1-16:1, 2-16:1) ⇌ cardiolipin (1-18:1, 2-16:1, 3-16:1, 4-18:1) + 1-acylglycerophosphocholine (16:1)  (mitochondrial membrane)
   Genes: TAZ1

213. MLCL (1-18:1, 2-16:1, 4-18:1):PC (1-18:0, 2-16:1) acyltransferase, mitochondrial membrane (r_2774), EC 2.3.1.23
   monolysocardiolipin (1-18:1, 2-16:1, 4-18:1) + phosphatidylcholine (1-18:0, 2-16:1) ⇌ cardiolipin (1-18:1, 2-16:1, 3-16:1, 4-18:1) + 1-acylglycerophosphocholine (18:0)  (mitochondrial membrane)
   Genes: TAZ1

214. MLCL (1-18:1, 2-16:1, 4-18:1):PC (1-18:1, 2-16:1) acyltransferase, mitochondrial membrane (r_2775), EC 2.3.1.23
   monolysocardiolipin (1-18:1, 2-16:1, 4-18:1) + phosphatidylcholine (1-18:1, 2-16:1) ⇌ cardiolipin (1-18:1, 2-16:1, 3-16:1, 4-18:1) + 1-acylglycerophosphocholine (18:1)  (mitochondrial membrane)
   Genes: TAZ1

215. MLCL (2-16:1, 3-16:0, 4-18:1):PC (1-18:1, 2-18:1) acyltransferase, mitochondrial membrane (r_2659), EC 2.3.1.23
   monolysocardiolipin (2-16:1, 3-16:0, 4-18:1) + phosphatidylcholine (1-18:1, 2-18:1) ⇌ cardiolipin (1-18:1, 2-16:1, 3-16:0, 4-18:1) + 1-acylglycerophosphocholine (18:1)  (mitochondrial membrane)
   Genes: TAZ1

216. MLCL (2-16:1, 3-16:0, 4-18:1):PC (1-16:0, 2-18:1) acyltransferase, mitochondrial membrane (r_2656), EC 2.3.1.23
   monolysocardiolipin (2-16:1, 3-16:0, 4-18:1) + phosphatidylcholine (1-16:0, 2-18:1) ⇌ cardiolipin (1-18:1, 2-16:1, 3-16:0, 4-18:1) + 1-acylglycerophosphocholine (16:0)  (mitochondrial membrane)
   Genes: TAZ1

217. MLCL (2-16:1, 3-16:0, 4-18:1):PC (1-16:1, 2-18:1) acyltransferase, mitochondrial membrane (r_2657), EC 2.3.1.23
   monolysocardiolipin (2-16:1, 3-16:0, 4-18:1) + phosphatidylcholine (1-16:1, 2-18:1) ⇌ cardiolipin (1-18:1, 2-16:1, 3-16:0, 4-18:1) + 1-acylglycerophosphocholine (16:1)  (mitochondrial membrane)
   Genes: TAZ1

218. MLCL (2-18:1, 3-16:0, 4-16:1):PC (1-16:1, 2-16:1) acyltransferase, mitochondrial membrane (r_2669), EC 2.3.1.23
   monolysocardiolipin (2-18:1, 3-16:0, 4-16:1) + phosphatidylcholine (1-16:1, 2-16:1) ⇌ cardiolipin (1-16:1, 2-18:1, 3-16:0, 4-16:1) + 1-acylglycerophosphocholine (16:1)  (mitochondrial membrane)
   Genes: TAZ1

219. CL (1-16:1, 2-18:1, 3-16:0, 4-16:1) phospholipase (3-position), mitochondrial membrane (r_2617), EC 3.5.1.-
   H2O + cardiolipin (1-16:1, 2-18:1, 3-16:0, 4-16:1) → H+ + palmitate + monolysocardiolipin (1-16:1, 2-18:1, 4-16:1)  (mitochondrial membrane)
   Genes: CLD1

220. MLCL (1-16:1, 2-18:1, 4-16:1):PC (1-16:0, 2-16:1) acyltransferase, mitochondrial membrane (r_2796), EC 2.3.1.23
   monolysocardiolipin (1-16:1, 2-18:1, 4-16:1) + phosphatidylcholine (1-16:0, 2-16:1) ⇌ cardiolipin (1-16:1, 2-18:1, 3-16:1, 4-16:1) + 1-acylglycerophosphocholine (16:0)  (mitochondrial membrane)
   Genes: TAZ1

221. MLCL (2-18:1, 3-16:1, 4-16:1):PC (1-16:0, 2-16:1) acyltransferase, mitochondrial membrane (r_2676), EC 2.3.1.23
   monolysocardiolipin (2-18:1, 3-16:1, 4-16:1) + phosphatidylcholine (1-16:0, 2-16:1) ⇌ cardiolipin (1-16:1, 2-18:1, 3-16:1, 4-16:1) + 1-acylglycerophosphocholine (16:0)  (mitochondrial membrane)
   Genes: TAZ1

222. MLCL (2-18:1, 3-16:1, 4-16:1):PC (1-16:1, 2-16:1) acyltransferase, mitochondrial membrane (r_2677), EC 2.3.1.23
   monolysocardiolipin (2-18:1, 3-16:1, 4-16:1) + phosphatidylcholine (1-16:1, 2-16:1) ⇌ cardiolipin (1-16:1, 2-18:1, 3-16:1, 4-16:1) + 1-acylglycerophosphocholine (16:1)  (mitochondrial membrane)
   Genes: TAZ1

223. MLCL (2-18:1, 3-16:1, 4-16:1):PC (1-18:0, 2-16:1) acyltransferase, mitochondrial membrane (r_2678), EC 2.3.1.23
   monolysocardiolipin (2-18:1, 3-16:1, 4-16:1) + phosphatidylcholine (1-18:0, 2-16:1) ⇌ cardiolipin (1-16:1, 2-18:1, 3-16:1, 4-16:1) + 1-acylglycerophosphocholine (18:0)  (mitochondrial membrane)
   Genes: TAZ1

224. MLCL (2-18:1, 3-16:1, 4-16:1):PC (1-18:1, 2-16:1) acyltransferase, mitochondrial membrane (r_2679), EC 2.3.1.23
   monolysocardiolipin (2-18:1, 3-16:1, 4-16:1) + phosphatidylcholine (1-18:1, 2-16:1) ⇌ cardiolipin (1-16:1, 2-18:1, 3-16:1, 4-16:1) + 1-acylglycerophosphocholine (18:1)  (mitochondrial membrane)
   Genes: TAZ1

225. MLCL (1-16:1, 2-18:1, 4-16:1):PC (1-16:1, 2-16:1) acyltransferase, mitochondrial membrane (r_2797), EC 2.3.1.23
   monolysocardiolipin (1-16:1, 2-18:1, 4-16:1) + phosphatidylcholine (1-16:1, 2-16:1) ⇌ cardiolipin (1-16:1, 2-18:1, 3-16:1, 4-16:1) + 1-acylglycerophosphocholine (16:1)  (mitochondrial membrane)
   Genes: TAZ1

226. MLCL (1-16:1, 2-18:1, 4-16:1):PC (1-18:0, 2-16:1) acyltransferase, mitochondrial membrane (r_2798), EC 2.3.1.23
   monolysocardiolipin (1-16:1, 2-18:1, 4-16:1) + phosphatidylcholine (1-18:0, 2-16:1) ⇌ cardiolipin (1-16:1, 2-18:1, 3-16:1, 4-16:1) + 1-acylglycerophosphocholine (18:0)  (mitochondrial membrane)
   Genes: TAZ1